L-methionine biosynthesis via de novo pathway in Bradyrhizobium sacchari

Class: Amino-acid biosynthesis. Proteins placed by automatic annotation (unreviewed entries).

Sub-pathway: L-homoserine from L-aspartate
Step 1 of 3: aspartate kinase (EC 2.7.2.4). Genes: FBZ95_11065 (A0A560HW33)
  L-aspartate + ATP = 4-phospho-L-aspartate + ADP [RHEA:23776]
Step 2 of 3: aspartate-semialdehyde dehydrogenase (EC 1.2.1.11). Genes: asd (FBZ95_1021049, A0A560KES1), asd (FBZ95_10124, A0A560KSH9)
  L-aspartate 4-semialdehyde + phosphate + NADP(+) = 4-phospho-L-aspartate + NADPH + H(+) [RHEA:24284]

Sub-pathway: O-acetyl-L-homoserine from L-homoserine
Step 1 of 1: homoserine O-acetyltransferase (EC 2.3.1.31). Genes: metXA (FBZ95_104758, A0A560JZV1)
  L-homoserine + acetyl-CoA = O-acetyl-L-homoserine + CoA [RHEA:13701]

Sub-pathway: O-succinyl-L-homoserine from L-homoserine
Step 1 of 1: homoserine O-succinyltransferase (EC 2.3.1.46). Genes: metAS (FBZ95_11041, A0A560JCJ8), metAS (FBZ95_1011021, A0A560KMX3)
  L-homoserine + succinyl-CoA = O-succinyl-L-homoserine + CoA [RHEA:22008]

Sub-pathway: L-homocysteine from O-succinyl-L-homoserine
Step 1 of 1. Genes: metZ (FBZ95_102460, A0A560KE04)
  O-succinyl-L-homoserine + hydrogen sulfide = L-homocysteine + succinate [RHEA:27826]

Sub-pathway: L-methionine from L-homocysteine (MetE route)
Step 1 of 1: 5-methyltetrahydropteroyltriglutamate--homocysteine S-methyltransferase (EC 2.1.1.14). Genes: metE (FBZ95_11337, A0A560JA41)
  5-methyltetrahydropteroyltri-L-glutamate + L-homocysteine = tetrahydropteroyltri-L-glutamate + L-methionine [RHEA:21196]

Sub-pathway: L-methionine from L-homocysteine (MetH route)
Step 1 of 1: methionine synthase (EC 2.1.1.13). Genes: FBZ95_104730 (A0A560JZN4)
  (6S)-5-methyl-5,6,7,8-tetrahydrofolate + L-homocysteine = (6S)-5,6,7,8-tetrahydrofolate + L-methionine [RHEA:11172]

Not placed at a step:
Other members. Genes: FBZ95_101406 (A0A560KL27)
